L-proline degradation into L-glutamate in Vreelandella glaciei

Class: Amino-acid degradation. Proteins placed by automatic annotation (unreviewed entries).

Sub-pathway: L-glutamate from L-proline
Step 2 of 2: L-glutamate gamma-semialdehyde dehydrogenase (EC 1.2.1.88); proline dehydrogenase (EC 1.5.5.2). Genes: putA (HZS80_16200, A0A7Z0LV84)
  L-glutamate 5-semialdehyde + NAD(+) + H2O = L-glutamate + NADH + 2 H(+) [RHEA:30235]
  L-proline + a quinone = (S)-1-pyrroline-5-carboxylate + a quinol + H(+) [RHEA:23784]
